UDP-D-xylose biosynthesis

Organism: Triticum dicoccoides
Source: Plant Reactome R-TDI-1119563

Inferred computationally, by protein orthology, from the curated rice pathway; names of forms and residue numbers follow that pathway's proteins.

Parent pathway: Carbohydrate metabolism

Steps in order:

1. UDP-glucose 6-dehydrogenase
Reaction: UDP-Glc + H2O + 2 NAD+ → UDP-GlcA + 2 NADH
Compartment: cytosol
Catalyst: Homologues of UDP-glucose 6-dehydrogenase (LOC_OS12G25690.1), UDP-glucose 6-dehydrogenase activity (EC 1.1.1.22)
Where:
  UDP-Glc = UDP-alpha-D-glucose(2-)
  UDP-GlcA = UDP-alpha-D-glucuronate(3-)
  Homologues of UDP-glucose 6-dehydrogenase (LOC_OS12G25690.1) = any of TRIDC4BG007890, LOC119311874, LOC119286871, LOC119303200
Follows, from another pathway: UDP-glucose 4-epimerase (in Galactose degradation II)
Next: step 2

2. UDP-glucuronate decarboxylase
Reaction: UDP-GlcA → UDP-Xyl + CO2
Compartment: cytosol
Catalyst: UDP-glucuronate decarboxylase., UDP-glucuronate decarboxylase activity (EC 4.1.1.35)
Where:
  UDP-Xyl = UDP-alpha-D-xylose(2-)
  UDP-glucuronate decarboxylase. = any of Homologues of NAD dependent epimerase/dehydratase family domain containing protein (LOC_OS03G16980.1), Homologues of UDP-D-apiose/UDP-D-xylose synthase (LOC_Os01g73790)
  Homologues of NAD dependent epimerase/dehydratase family domain containing protein (LOC_OS03G16980.1) = any of TRIDC4AG013500, TRIDC4BG036860
  Homologues of UDP-D-apiose/UDP-D-xylose synthase (LOC_Os01g73790) = any of LOC119278913, LOC119270696

Participating genes (8): LOC119270696, LOC119278913, LOC119286871, LOC119303200, LOC119311874, TRIDC4AG013500, TRIDC4BG007890, TRIDC4BG036860